Lysine metabolism in Paeniclostridium sordellii UMC178
Subsystem of AGORA2 Paeniclostridium sordellii UMC178, a genome-scale metabolic model of Paeniclostridium sordellii UMC178, version 2.01. It holds 5 reactions and 6 genes.
Reactions are grouped by the subsystem they have in other AGORA2 strains.

1. N-acetyl-L,L-diaminopimelate deacetylase, EC 3.5.1.47
   H2O + N6-Acetyl-LL-2,6-diaminoheptanedioate <=> LL-2,6-Diaminoheptanedioate + Acetate  (cytoplasm)
   Genes: Paeniclostridium_sordellii_UMC178__.RAST.CDS.512 or Paeniclostridium_sordellii_UMC178__.RAST.CDS.2846 or Paeniclostridium_sordellii_UMC178__.RAST.CDS.1454

2. diaminopimelate epimerase, EC 5.1.1.7
   LL-2,6-Diaminoheptanedioate <=> meso-2,6-Diaminoheptanedioate  (cytoplasm)
   Genes: Paeniclostridium_sordellii_UMC178__.RAST.CDS.2125

3. L-2-Amino-6-oxopimelate conversion to 2,3,4,5-Tetrahydrodipicolinate (spontaneous)
   L-2-Amino-6-oxopimelate => H2O + H+ + 2,3,4,5-Tetrahydrodipicolinate  (cytoplasm)

4. Lysine 2,3-aminomutase (EC 5.4.3.2)
   L-lysine <=> (3S)-3,6-Diaminohexanoate  (cytoplasm)
   Genes: Paeniclostridium_sordellii_UMC178__.RAST.CDS.2422

5. lysine decarboxylase, EC 4.1.1.18
   H+ + L-lysine => 1,5-Diaminopentane + CO2  (cytoplasm)
   Genes: Paeniclostridium_sordellii_UMC178__.RAST.CDS.478

Genes: Paeniclostridium_sordellii_UMC178__.RAST.CDS.512, Paeniclostridium_sordellii_UMC178__.RAST.CDS.2846, Paeniclostridium_sordellii_UMC178__.RAST.CDS.1454, Paeniclostridium_sordellii_UMC178__.RAST.CDS.2125, Paeniclostridium_sordellii_UMC178__.RAST.CDS.2422, Paeniclostridium_sordellii_UMC178__.RAST.CDS.478